IMP biosynthesis via de novo pathway in Spirosoma endophyticum

Class: Purine metabolism. Proteins placed by automatic annotation (unreviewed entries).

Sub-pathway: IMP from 5-formamido-1-(5-phospho-D-ribosyl)imidazole-4-carboxamide
Step 1 of 1: IMP cyclohydrolase (EC 3.5.4.10); phosphoribosylaminoimidazolecarboxamide formyltransferase (EC 2.1.2.3). Genes: purH (SAMN05216167_10947, A0A1I1WS74)
  IMP + H2O = 5-formamido-1-(5-phospho-D-ribosyl)imidazole-4-carboxamide [RHEA:18445]
  (6R)-10-formyltetrahydrofolate + 5-amino-1-(5-phospho-beta-D-ribosyl)imidazole-4-carboxamide = 5-formamido-1-(5-phospho-D-ribosyl)imidazole-4-carboxamide + (6S)-5,6,7,8-tetrahydrofolate [RHEA:22192]

Sub-pathway: N(1)-(5-phospho-D-ribosyl)glycinamide from 5-phospho-alpha-D-ribose 1-diphosphate
Step 2 of 2: phosphoribosylamine--glycine ligase (EC 6.3.4.13). Genes: purD (SAMN05216167_103501, A0A1I1PY49)
  5-phospho-beta-D-ribosylamine + glycine + ATP = N(1)-(5-phospho-beta-D-ribosyl)glycinamide + ADP + phosphate + H(+) [RHEA:17453]

Sub-pathway: N(2)-formyl-N(1)-(5-phospho-D-ribosyl)glycinamide from N(1)-(5-phospho-D-ribosyl)glycinamide (10-formyl THF route)
Step 1 of 1: phosphoribosylglycinamide formyltransferase 1 (EC 2.1.2.2). Genes: purN (SAMN05216167_105345, A0A1I1T4M0)
  N(1)-(5-phospho-beta-D-ribosyl)glycinamide + (6R)-10-formyltetrahydrofolate = N(2)-formyl-N(1)-(5-phospho-beta-D-ribosyl)glycinamide + (6S)-5,6,7,8-tetrahydrofolate + H(+) [RHEA:15053]

Sub-pathway: 5-amino-1-(5-phospho-D-ribosyl)imidazole from N(2)-formyl-N(1)-(5-phospho-D-ribosyl)glycinamide
Step 1 of 2: phosphoribosylformylglycinamidine synthase (EC 6.3.5.3). Genes: purL (SAMN05216167_101500, A0A1I1GK91), purS (SAMN05216167_102122, A0A1I1L3B8)
  N(2)-formyl-N(1)-(5-phospho-beta-D-ribosyl)glycinamide + L-glutamine + ATP + H2O = 2-formamido-N(1)-(5-O-phospho-beta-D-ribosyl)acetamidine + L-glutamate + ADP + phosphate + H(+) [RHEA:17129]
Step 1 of 2: phosphoribosylformylglycinamidine synthase (EC 6.3.5.3); glutaminase (EC 3.5.1.2). Genes: purQ (SAMN05216167_102158, A0A1I1LHI4)
  N(2)-formyl-N(1)-(5-phospho-beta-D-ribosyl)glycinamide + L-glutamine + ATP + H2O = 2-formamido-N(1)-(5-O-phospho-beta-D-ribosyl)acetamidine + L-glutamate + ADP + phosphate + H(+) [RHEA:17129]
  L-glutamine + H2O = L-glutamate + NH4(+) [RHEA:15889]
Step 2 of 2: phosphoribosylformylglycinamidine cyclo-ligase (EC 6.3.3.1). Genes: SAMN05216167_103534 (A0A1I1PZS4)
  2-formamido-N(1)-(5-O-phospho-beta-D-ribosyl)acetamidine + ATP = 5-amino-1-(5-phospho-beta-D-ribosyl)imidazole + ADP + phosphate + H(+) [RHEA:23032]

Sub-pathway: 5-amino-1-(5-phospho-D-ribosyl)imidazole-4-carboxylate from 5-amino-1-(5-phospho-D-ribosyl)imidazole (N5-CAIR route)
Step 1 of 2: 5-(carboxyamino)imidazole ribonucleotide synthase (EC 6.3.4.18). Genes: purK (SAMN05216167_113110, A0A1I2A7Z2)
  5-amino-1-(5-phospho-beta-D-ribosyl)imidazole + hydrogencarbonate + ATP = 5-carboxyamino-1-(5-phospho-D-ribosyl)imidazole + ADP + phosphate + 2 H(+) [RHEA:19317]
Step 2 of 2: 5-(carboxyamino)imidazole ribonucleotide mutase (EC 5.4.99.18). Genes: purE (SAMN05216167_103529, A0A1I1QAQ5)
  5-carboxyamino-1-(5-phospho-D-ribosyl)imidazole + H(+) = 5-amino-1-(5-phospho-D-ribosyl)imidazole-4-carboxylate [RHEA:13193]

Sub-pathway: 5-amino-1-(5-phospho-D-ribosyl)imidazole-4-carboxamide from 5-amino-1-(5-phospho-D-ribosyl)imidazole-4-carboxylate
Step 1 of 2: phosphoribosylaminoimidazolesuccinocarboxamide synthase (EC 6.3.2.6). Genes: purC (SAMN05216167_11473, A0A1I2AT56)
  5-amino-1-(5-phospho-D-ribosyl)imidazole-4-carboxylate + L-aspartate + ATP = (2S)-2-[5-amino-1-(5-phospho-beta-D-ribosyl)imidazole-4-carboxamido]succinate + ADP + phosphate + 2 H(+) [RHEA:22628]
Step 2 of 2: adenylosuccinate lyase (EC 4.3.2.2). Genes: SAMN05216167_103487 (A0A1I1PX03)
  N(6)-(1,2-dicarboxyethyl)-AMP = fumarate + AMP [RHEA:16853]
  (2S)-2-[5-amino-1-(5-phospho-beta-D-ribosyl)imidazole-4-carboxamido]succinate = 5-amino-1-(5-phospho-beta-D-ribosyl)imidazole-4-carboxamide + fumarate [RHEA:23920]
